Organism: Brevundimonas subvibrioides ATCC 15264. Proteins placed by automatic annotation (unreviewed entries).

Sub-pathway: ADP-L-glycero-beta-D-manno-heptose from D-glycero-beta-D-manno-heptose 7-phosphate
Step 1 of 4: D-glycero-beta-D-manno-heptose-7-phosphate kinase (EC 2.7.1.167); D-glycero-beta-D-manno-heptose 1-phosphate adenylyltransferase (EC 2.7.7.70). Genes: hldE (Bresu_1926, D9QHX9)
  D-glycero-beta-D-manno-heptose 7-phosphate + ATP = D-glycero-beta-D-manno-heptose 1,7-bisphosphate + ADP + H(+) [RHEA:27473]
  D-glycero-beta-D-manno-heptose 1-phosphate + ATP + H(+) = ADP-D-glycero-beta-D-manno-heptose + diphosphate [RHEA:27465]
Step 4 of 4: ADP-glyceromanno-heptose 6-epimerase (EC 5.1.3.20). Genes: hldD (Bresu_1927, D9QHY0)
  ADP-D-glycero-beta-D-manno-heptose = ADP-L-glycero-beta-D-manno-heptose [RHEA:17577]

Pathway: ADP-L-glycero-beta-D-manno-heptose biosynthesis (nucleotide-sugar biosynthesis) in Brevundimonas subvibrioides ATCC 15264.
